# Nicotinate and nicotinamide metabolism - Pyrobaculum sp. WP30
KEGG pathway pyw00760
Organism: Pyrobaculum sp. WP30 (Prokaryotes > Archaea > Thermoproteota > Pyrobaculum)
Projected from a reference pathway through KEGG orthologs, so not all of it need apply to this organism.
Class: Metabolism > Metabolism of cofactors and vitamins

## Reactions
- Nicotinate D-ribonucleotide <=> Deamino-NAD+. ATP + Nicotinate D-ribonucleotide <=> Diphosphate + Deamino-NAD+ (R03005, EC 2.7.7.1). Catalysed by nicotinamide-nucleotide adenylyltransferase: PYWP30_00608, PYWP30_01519.
- Deamino-NAD+ => NAD+. ATP + Deamino-NAD+ + Ammonia <=> AMP + Diphosphate + NAD+ (R00189, EC 6.3.1.5). Catalysed by NAD+ synthase: PYWP30_00324.
- Nicotinate D-ribonucleotide <=> Nicotinate. Nicotinate D-ribonucleotide + Diphosphate + ADP + Orthophosphate <=> Nicotinate + 5-Phospho-alpha-D-ribose 1-diphosphate + ATP + H2O + H+ (R01724, EC 6.3.4.21). Catalysed by nicotinate phosphoribosyltransferase: PYWP30_01857.
- Nicotinate D-ribonucleotide => Nicotinate D-ribonucleoside. Nicotinate D-ribonucleotide + H2O <=> Nicotinate D-ribonucleoside + Orthophosphate (R03346, EC 3.1.3.5). Catalysed by 5'/3'-nucleotidase: PYWP30_00978, PYWP30_01949.
- Nicotinamide D-ribonucleotide <=> NAD+. ATP + Nicotinamide D-ribonucleotide <=> Diphosphate + NAD+ (R00137, EC 2.7.7.1). Catalysed by nicotinamide-nucleotide adenylyltransferase: PYWP30_00608, PYWP30_01519.
- NAD+ => NADP+. ATP + NAD+ <=> ADP + NADP+ (R00104, EC 2.7.1.23). Catalysed by NAD+ kinase: PYWP30_02094, PYWP30_02176.
- NAD+ => Nicotinamide. NAD+ + Histone N6-acetyl-L-lysine + H2O <=> Nicotinamide + Histone-L-lysine + O-Acetyl-ADP-ribose + H+ (R10633, EC 2.3.1.286). Catalysed by NAD-dependent protein deacetylase/lipoamidase: PYWP30_00969, PYWP30_01886.
- NAD+ => Nicotinamide. NAD+ + Protein N6-acetyl-L-lysine + H2O <=> Nicotinamide + Protein lysine + O-Acetyl-ADP-ribose + H+ (R10634, EC 2.3.1.286). Catalysed by NAD-dependent protein deacetylase/lipoamidase: PYWP30_00969, PYWP30_01886.
- Nicotinamide D-ribonucleotide => Nicotinamide-beta-riboside. Nicotinamide D-ribonucleotide + H2O <=> Nicotinamide-beta-riboside + Orthophosphate (R02323, EC 3.1.3.5). Catalysed by 5'/3'-nucleotidase: PYWP30_00978, PYWP30_01949.
